Organism: Davidia involucrata
Source: MapMan bin assignment (PLAZA 5.0)

Cytosolic (2):
Dinv09323, Dinv43415

Peroxisomal (2):
Dinv19087 Dinv02648

Subgroup 3 (1):
Dinv36766

MapMan bin: Polyamine metabolism > polyamine degradation > FAD-dependent polyamine oxidase activities
Identifier: 8.5.2
Parent bin: Polyamine metabolism > polyamine degradation
Child terms with annotated genes: Polyamine metabolism > polyamine degradation > FAD-dependent polyamine oxidase activities > cytosolic polyamine oxidase (PAO1) (2); Polyamine metabolism > polyamine degradation > FAD-dependent polyamine oxidase activities > peroxisomal polyamine oxidase (PAO2/3/4) (2); Polyamine metabolism > polyamine degradation > FAD-dependent polyamine oxidase activities > polyamine oxidase (PAO5) (1)
